A KEGG organism pathway
Organism: Drosophila serrata (Eukaryotes > Animals > Insects > Diptera)
Derived from the reference map by orthology, which does not show that the pathway is active here.

## Reaction sequence 1 (genes listed for only part of it)
1. L-Methionine => S-Adenosyl-L-methionine. Orthophosphate + Diphosphate + S-Adenosyl-L-methionine <=> ATP + L-Methionine + H2O (R00177, EC 2.5.1.6). Catalysed by S-adenosylmethionine synthetase: Sam-S (110177095).
2. S-Adenosyl-L-methionine => S-Adenosylmethioninamine. S-Adenosyl-L-methionine + H+ <=> S-Adenosylmethioninamine + CO2 (R00178, EC 4.1.1.50). Catalysed by S-adenosylmethionine decarboxylase: SamDC (110183338).
3. S-Adenosylmethioninamine => 5'-Methylthioadenosine. S-Adenosylmethioninamine + Putrescine <=> 5'-Methylthioadenosine + Spermidine (R01920, EC 2.5.1.16). Catalysed by spermidine synthase: SpdS (110187938).
4. 5'-Methylthioadenosine => 5-Methylthio-D-ribose. Reaction R01401. No gene is listed for this step.
5. 5-Methylthio-D-ribose => S-Methyl-5-thio-D-ribose 1-phosphate. Reaction R04143. No gene is listed for this step.
* Alternative to steps 4-5: 5'-Methylthioadenosine => S-Methyl-5-thio-D-ribose 1-phosphate. 5'-Methylthioadenosine + Orthophosphate <=> Adenine + S-Methyl-5-thio-D-ribose 1-phosphate (R01402, EC 2.4.2.28). Catalysed by 5'-methylthioadenosine phosphorylase: Mtap (110176785), 110189489, 110190923.
6. S-Methyl-5-thio-D-ribose 1-phosphate <=> S-Methyl-5-thio-D-ribulose 1-phosphate (R04420, EC 5.3.1.23). Catalysed by methylthioribose-1-phosphate isomerase: 110191391.
7. S-Methyl-5-thio-D-ribulose 1-phosphate => 2,3-Diketo-5-methylthiopentyl-1-phosphate. S-Methyl-5-thio-D-ribulose 1-phosphate <=> 2,3-Diketo-5-methylthiopentyl-1-phosphate + H2O (R07392, EC 4.2.1.109). Catalysed by methylthioribulose-1-phosphate dehydratase: 110175929.
8. 2,3-Diketo-5-methylthiopentyl-1-phosphate => 2-Hydroxy-3-keto-5-methylthiopentenyl-1-phosphate. Reaction R07393. No gene is listed for this step.
9. 2-Hydroxy-3-keto-5-methylthiopentenyl-1-phosphate => 1,2-Dihydroxy-5-(methylthio)pent-1-en-3-one. Reaction R07394. No gene is listed for this step.
* Alternative to steps 8-9: 2,3-Diketo-5-methylthiopentyl-1-phosphate => 1,2-Dihydroxy-5-(methylthio)pent-1-en-3-one. 2,3-Diketo-5-methylthiopentyl-1-phosphate + H2O <=> 1,2-Dihydroxy-5-(methylthio)pent-1-en-3-one + Orthophosphate (R07395, EC 3.1.3.77). Catalysed by enolase-phosphatase E1: Enoph (110177118).
10. 1,2-Dihydroxy-5-(methylthio)pent-1-en-3-one => 4-Methylthio-2-oxobutanoic acid. 1,2-Dihydroxy-5-(methylthio)pent-1-en-3-one + Oxygen <=> 4-Methylthio-2-oxobutanoic acid + Formate (R07364, EC 1.13.11.54). Catalysed by 1,2-dihydroxy-3-keto-5-methylthiopentene dioxygenase: Adi1 (110185164).
11. 4-Methylthio-2-oxobutanoic acid => L-Methionine. 4-Methylthio-2-oxobutanoic acid + L-Glutamate <=> L-Methionine + 2-Oxoglutarate (R07396, EC 2.6.1.5). Catalysed by tyrosine aminotransferase: Tat (110180626).

## Reaction sequence 2 (genes listed for only part of it)
1. L-Methionine => S-Adenosyl-L-methionine. Reaction R00177 (Sam-S), as in step 1 of reaction sequence 1.
2. S-Adenosyl-L-methionine => S-Adenosyl-L-homocysteine. Reaction R04858. No gene is listed for this step.
3. S-Adenosyl-L-homocysteine => L-Homocysteine. S-Adenosyl-L-homocysteine + H2O <=> Adenosine + L-Homocysteine (R00192, EC 3.13.2.1). Catalysed by adenosylhomocysteinase: Ahcy (110184529), AhcyL1 (110185332), AhcyL2 (110190849).
4. L-Serine + L-Homocysteine => L-Cystathionine. L-Serine + L-Homocysteine <=> L-Cystathionine + H2O (R01290, EC 4.2.1.22). Catalysed by cystathionine beta-synthase: Cbs (110175927).

## Further reactions
* L-Cystathionine => L-Homocysteine. L-Cystathionine + H2O <=> L-Homocysteine + Ammonia + Pyruvate (R01286, EC 4.4.1.13). Catalysed by kynurenine---oxoglutarate transaminase / cysteine-S-conjugate beta-lyase / glutamine---phenylpyruvate transaminase: 110188229, Kyat (110188230).
* L-Cystathionine <=> L-Cysteine. L-Cystathionine + H2O <=> L-Cysteine + Ammonia + 2-Oxobutanoate (R01001, EC 4.4.1.1). Catalysed by cystathionine gamma-lyase: 110189435.
* S-Adenosyl-L-methionine => S-Adenosyl-L-homocysteine. S-Adenosyl-L-methionine + Glycine <=> S-Adenosyl-L-homocysteine + Sarcosine (R00367, EC 2.1.1.20). Catalysed by glycine N-methyltransferase: Gnmt (110186710).
* S-Adenosylmethioninamine => 5'-Methylthioadenosine. S-Adenosylmethioninamine + Spermidine <=> 5'-Methylthioadenosine + Spermine (R02869, EC 2.5.1.22). Catalysed by spermine synthase: Sms (110179980).
* 1,2-Dihydroxy-5-(methylthio)pent-1-en-3-one => 3-(Methylthio)propanoate. 1,2-Dihydroxy-5-(methylthio)pent-1-en-3-one + Oxygen <=> 3-(Methylthio)propanoate + Formate + CO (R07363, EC 1.13.11.53). Catalysed by 1,2-dihydroxy-3-keto-5-methylthiopentene dioxygenase: Adi1.
* L-Homocysteine => L-Methionine. S-Methyl-L-methionine + L-Homocysteine <=> 2 L-Methionine (R11063, EC 2.1.1.10). Catalysed by homocysteine S-methyltransferase: Bhmt (110176874), 110176895.
* 2-Oxobutanoate <=> (S)-2-Aminobutanoate. (S)-2-Aminobutanoate + 2-Oxoglutarate <=> 2-Oxobutanoate + L-Glutamate (R10991, EC 2.6.1.42). Catalysed by branched-chain amino acid aminotransferase: Bcat (110184209).
* (S)-2-Aminobutanoate => gamma-L-Glutamyl-L-2-aminobutyrate. ATP + L-Glutamate + (S)-2-Aminobutanoate <=> ADP + Orthophosphate + gamma-L-Glutamyl-L-2-aminobutyrate (R10993, EC 6.3.2.2). Catalysed by glutamate---cysteine ligase catalytic subunit: Gclc (110184219); glutamate---cysteine ligase regulatory subunit: Gclm (110177347).
* gamma-L-Glutamyl-L-2-aminobutyrate => Ophthalmate. ATP + gamma-L-Glutamyl-L-2-aminobutyrate + Glycine <=> ADP + Orthophosphate + Ophthalmate (R10994, EC 6.3.2.3). Catalysed by glutathione synthase: Gss2 (110184287).
* 2-Oxobutanoate <=> (S)-2-Aminobutanoate. L-Alanine + 2-Oxobutanoate <=> Pyruvate + (S)-2-Aminobutanoate (R10992, EC 2.6.1.44). Catalysed by alanine-glyoxylate transaminase / (R)-3-amino-2-methylpropionate-pyruvate transaminase: 110190421.
* L-Cysteine <=> Pyruvate. L-Cysteine + H2O <=> Hydrogen sulfide + Pyruvate + Ammonia (R00782, EC 4.4.1.1, 4.4.1.13). Catalysed by kynurenine---oxoglutarate transaminase / cysteine-S-conjugate beta-lyase / glutamine---phenylpyruvate transaminase: 110188229, Kyat; cystathionine gamma-lyase: 110189435.
* L-Cysteine => 3-Sulfino-L-alanine. L-Cysteine + Oxygen <=> 3-Sulfino-L-alanine (R00893, EC 1.13.11.20). Catalysed by cysteine dioxygenase: 110189663.
* 3-Sulfino-L-alanine => 3-Sulfinylpyruvate. 3-Sulfino-L-alanine + 2-Oxoglutarate <=> 3-Sulfinylpyruvate + L-Glutamate (R02619, EC 2.6.1.1). Catalysed by aspartate aminotransferase, cytoplasmic: Got1 (110189258); aspartate aminotransferase, mitochondrial: Got2 (110181292).
* Mercaptopyruvate => 3-Mercaptolactate. 3-Mercaptolactate + NAD+ <=> Mercaptopyruvate + NADH + H+ (R03104, EC 1.1.1.27). Catalysed by L-lactate dehydrogenase: Ldh (110184706), 110189590.
* L-Cysteine <=> Mercaptopyruvate. L-Cysteine + 2-Oxoglutarate <=> Mercaptopyruvate + Glutamate (R00896, EC 2.6.1.1). Catalysed by aspartate aminotransferase, cytoplasmic: Got1; aspartate aminotransferase, mitochondrial: Got2.
* L-Cysteate <=> 3-Sulfopyruvate. L-Cysteate + 2-Oxoglutarate <=> 3-Sulfopyruvate + L-Glutamate (R02433, EC 2.6.1.1). Catalysed by aspartate aminotransferase, cytoplasmic: Got1; aspartate aminotransferase, mitochondrial: Got2.
* L-Cystine => Thiocysteine. L-Cystine + H2O <=> Pyruvate + Ammonia + Thiocysteine (R02408, EC 4.4.1.1, 4.4.1.13). Catalysed by kynurenine---oxoglutarate transaminase / cysteine-S-conjugate beta-lyase / glutamine---phenylpyruvate transaminase: 110188229, Kyat; cystathionine gamma-lyase: 110189435.
* O-Phospho-L-serine <=> 3-Phosphonooxypyruvate. O-Phospho-L-serine + 2-Oxoglutarate <=> 3-Phosphonooxypyruvate + L-Glutamate (R04173, EC 2.6.1.52). Catalysed by phosphoserine aminotransferase: 110186945.
* 3-Phosphonooxypyruvate <=> 3-Phospho-D-glycerate. 3-Phospho-D-glycerate + NAD+ <=> 3-Phosphonooxypyruvate + NADH + H+ (R01513, EC 1.1.1.95). Catalysed by D-3-phosphoglycerate dehydrogenase / 2-oxoglutarate reductase: 110183151.
* (2R)-3-Sulfolactate <=> 3-Sulfopyruvate. (2R)-3-Sulfolactate + NAD+ <=> 3-Sulfopyruvate + NADH + H+ (R07136, EC 1.1.1.37). Catalysed by malate dehydrogenase: Mdh1 (110183273); malate dehydrogenase: 110177515, 110177516, Mdh2 (110187681).

The pathway described above: Cysteine and methionine metabolism - Drosophila serrata
KEGG pathway dsr00270
Class: Metabolism > Amino acid metabolism

## Modules complete in this genome
* Methionine degradation (M00035)
* Methionine salvage pathway (M00034)
* Cysteine biosynthesis, homocysteine + serine => cysteine (M00338)
